A KEGG organism pathway
Organism: Blastococcus saxobsidens (Prokaryotes > Bacteria > Actinomycetota > Blastococcus)
The steps and any description are KEGG's general ones. This genome's genes are matched to them by orthology.

Reaction sequence 1:
Step 1: alpha-D-Glucose => alpha-D-Glucose 6-phosphate. ATP + alpha-D-Glucose <=> ADP + alpha-D-Glucose 6-phosphate (R01786, EC 2.7.1.2). Catalysed by glucokinase: glcK (BLASA_2127). Alternatively: Polyphosphate + alpha-D-Glucose <=> Polyphosphate + alpha-D-Glucose 6-phosphate (R02189, EC 2.7.1.63). Catalysed by polyphosphate glucokinase: ppgK (BLASA_3300).
Step 2: alpha-D-Glucose 6-phosphate <=> D-Fructose 6-phosphate (R13199, EC 5.3.1.9). Catalysed by glucose-6-phosphate isomerase: pgi (BLASA_1111).
Step 3: D-Fructose 6-phosphate => D-Fructose 1,6-bisphosphate. ATP + D-Fructose 6-phosphate <=> ADP + D-Fructose 1,6-bisphosphate (R00756, EC 2.7.1.11). Catalysed by ATP-dependent phosphofructokinase / diphosphate-dependent phosphofructokinase: pfkA (BLASA_2141), pfkA2 (BLASA_2827).
Step 4: D-Fructose 1,6-bisphosphate <=> Glycerone phosphate + D-Glyceraldehyde 3-phosphate (R01068, EC 4.1.2.13). Catalysed by fructose-bisphosphate aldolase, class II: fbaA (BLASA_3150), fba (BLASA_4663).
Step 5: Glycerone phosphate <=> D-Glyceraldehyde 3-phosphate. D-Glyceraldehyde 3-phosphate <=> Glycerone phosphate (R01015, EC 5.3.1.1). Catalysed by triosephosphate isomerase (TIM): tpiA (BLASA_3236).
Step 6: D-Glyceraldehyde 3-phosphate <=> 3-Phospho-D-glyceroyl phosphate. D-Glyceraldehyde 3-phosphate + Orthophosphate + NAD+ <=> 3-Phospho-D-glyceroyl phosphate + NADH + H+ (R01061, EC 1.2.1.12). Catalysed by glyceraldehyde 3-phosphate dehydrogenase (phosphorylating): gapA (BLASA_3238).
Step 7: 3-Phospho-D-glyceroyl phosphate <=> 3-Phospho-D-glycerate. ATP + 3-Phospho-D-glycerate <=> ADP + 3-Phospho-D-glyceroyl phosphate (R01512, EC 2.7.2.3). Catalysed by phosphoglycerate kinase: pgk (BLASA_3237).
Step 8: 3-Phospho-D-glycerate <=> 2-Phospho-D-glycerate. 2-Phospho-D-glycerate <=> 3-Phospho-D-glycerate (R01518, EC 5.4.2.11). Catalysed by 2,3-bisphosphoglycerate-dependent phosphoglycerate mutase: gpmA (BLASA_4502).
Step 9: 2-Phospho-D-glycerate <=> Phosphoenolpyruvate. 2-Phospho-D-glycerate <=> Phosphoenolpyruvate + H2O (R00658, EC 4.2.1.11). Catalysed by enolase 1/2/3: eno (BLASA_0785).
Step 10: Phosphoenolpyruvate => Pyruvate. ATP + Pyruvate <=> ADP + Phosphoenolpyruvate (R00200, EC 2.7.1.40). Catalysed by pyruvate kinase: pyk (BLASA_2285).

Reaction sequence 2:
Step 1: Oxaloacetate => Phosphoenolpyruvate. GTP + Oxaloacetate <=> GDP + Phosphoenolpyruvate + CO2 (R00431, EC 4.1.1.32). Catalysed by phosphoenolpyruvate carboxykinase (GTP): pckG (BLASA_4736). Alternatively: ITP + Oxaloacetate <=> IDP + Phosphoenolpyruvate + CO2 (R00726, EC 4.1.1.32). Catalysed by phosphoenolpyruvate carboxykinase (GTP): pckG.
Step 2: Phosphoenolpyruvate <=> 2-Phospho-D-glycerate. Reaction R00658 (eno), as in step 9 of reaction sequence 1.
Step 3: 2-Phospho-D-glycerate <=> 3-Phospho-D-glycerate. Reaction R01518 (gpmA), as in step 8 of reaction sequence 1.
Step 4: 3-Phospho-D-glycerate <=> 3-Phospho-D-glyceroyl phosphate. Reaction R01512 (pgk), as in step 7 of reaction sequence 1.
Step 5: 3-Phospho-D-glyceroyl phosphate <=> D-Glyceraldehyde 3-phosphate. Reaction R01061 (gapA), as in step 6 of reaction sequence 1.
Step 6: D-Glyceraldehyde 3-phosphate <=> Glycerone phosphate. Reaction R01015 (tpiA), as in step 5 of reaction sequence 1.
Step 7: Glycerone phosphate + D-Glyceraldehyde 3-phosphate <=> D-Fructose 1,6-bisphosphate. Reaction R01068 (fbaA, fba), as in step 4 of reaction sequence 1.
Step 8: D-Fructose 1,6-bisphosphate => D-Fructose 6-phosphate. D-Fructose 1,6-bisphosphate + H2O <=> D-Fructose 6-phosphate + Orthophosphate (R00762, EC 3.1.3.11). Catalysed by fructose-1,6-bisphosphatase II: glpX (BLASA_0869).

Reaction sequence 3:
Step 1: Pyruvate + Thiamin diphosphate => 2-(alpha-Hydroxyethyl)thiamine diphosphate. Pyruvate + Thiamin diphosphate <=> 2-(alpha-Hydroxyethyl)thiamine diphosphate + CO2 (R00014, EC 1.2.4.1). Catalysed by pyruvate dehydrogenase E1 component: aceE (BLASA_1978).
Step 2: 2-(alpha-Hydroxyethyl)thiamine diphosphate + Enzyme N6-(lipoyl)lysine <=> [Dihydrolipoyllysine-residue acetyltransferase] S-acetyldihydrolipoyllysine + Thiamin diphosphate (R03270, EC 1.2.4.1). Catalysed by pyruvate dehydrogenase E1 component: aceE.
Step 3: [Dihydrolipoyllysine-residue acetyltransferase] S-acetyldihydrolipoyllysine <=> Acetyl-CoA + Enzyme N6-(dihydrolipoyl)lysine. Acetyl-CoA + Enzyme N6-(dihydrolipoyl)lysine <=> CoA + [Dihydrolipoyllysine-residue acetyltransferase] S-acetyldihydrolipoyllysine (R02569, EC 2.3.1.12). Catalysed by pyruvate dehydrogenase E2 component (dihydrolipoyllysine-residue acetyltransferase): sucB (BLASA_2088).
  Alternative to steps 1-3: Pyruvate => Acetyl-CoA. Pyruvate + CoA + NAD+ <=> Acetyl-CoA + CO2 + NADH + H+ (R00209, EC 1.2.1.104). Catalysed by pyruvate dehydrogenase E1 component: aceE; dihydrolipoyl dehydrogenase: bfmBC (BLASA_2089); pyruvate dehydrogenase E2 component (dihydrolipoyllysine-residue acetyltransferase): sucB. Alternatively: 2 Reduced ferredoxin + Acetyl-CoA + CO2 + 2 H+ <=> 2 Oxidized ferredoxin + Pyruvate + CoA (R01196, EC 1.2.7.11). Catalysed by 2-oxoglutarate/2-oxoacid ferredoxin oxidoreductase subunit alpha: korA (BLASA_4433); 2-oxoglutarate/2-oxoacid ferredoxin oxidoreductase subunit beta: korB (BLASA_4434).
Step 4: Enzyme N6-(dihydrolipoyl)lysine <=> Enzyme N6-(lipoyl)lysine. Enzyme N6-(dihydrolipoyl)lysine + NAD+ <=> Enzyme N6-(lipoyl)lysine + NADH + H+ (R07618, EC 1.8.1.4). Catalysed by dihydrolipoyl dehydrogenase: bfmBC.

Further reactions:
  alpha-D-Glucose <=> beta-D-Glucose (R01602, EC 5.1.3.3). Catalysed by aldose 1-epimerase: BLASA_0057.
  beta-D-Glucose => beta-D-Glucose 6-phosphate. ATP + beta-D-Glucose <=> ADP + beta-D-Glucose 6-phosphate (R01600, EC 2.7.1.2). Catalysed by glucokinase: glcK.
  beta-D-Glucose => beta-D-Glucose 6-phosphate. Polyphosphate + beta-D-Glucose <=> Polyphosphate + beta-D-Glucose 6-phosphate (R02187, EC 2.7.1.63). Catalysed by polyphosphate glucokinase: ppgK.
  alpha-D-Glucose 6-phosphate <=> beta-D-Glucose 6-phosphate (R02739, EC 5.3.1.9). Catalysed by glucose-6-phosphate isomerase: pgi.
  alpha-D-Glucose 6-phosphate <=> beta-D-Fructose 6-phosphate (R02740, EC 5.3.1.9). Catalysed by glucose-6-phosphate isomerase: pgi.
  D-Fructose 6-phosphate <=> D-Fructose 1,6-bisphosphate. Diphosphate + D-Fructose 6-phosphate <=> Orthophosphate + D-Fructose 1,6-bisphosphate (R00764, EC 2.7.1.90). Catalysed by ATP-dependent phosphofructokinase / diphosphate-dependent phosphofructokinase: pfkA, pfkA2.
  Pyruvate <=> Phosphoenolpyruvate. ATP + Pyruvate + H2O <=> AMP + Phosphoenolpyruvate + Orthophosphate (R00199, EC 2.7.9.2). Catalysed by pyruvate, water dikinase: BLASA_1289, ppsA (BLASA_1290).
  Pyruvate <=> Phosphoenolpyruvate. ATP + Pyruvate + Orthophosphate <=> AMP + Phosphoenolpyruvate + Diphosphate (R00206, EC 2.7.9.1). Catalysed by pyruvate, orthophosphate dikinase: ppdK (BLASA_1622).
  Acetyl-CoA => Acetate. ATP + Acetate + CoA <=> ADP + Acetyl-CoA + Orthophosphate (R00229, EC 6.2.1.13). Catalysed by acetate---CoA ligase (ADP-forming): BLASA_3569.
  Acetate => Acetyl-CoA. ATP + Acetate + CoA <=> AMP + Diphosphate + Acetyl-CoA (R00235, EC 6.2.1.1). Catalysed by acetyl-CoA synthetase: acsA (BLASA_0526).
  Acetaldehyde <=> Acetate. Acetaldehyde + NAD+ + H2O <=> Acetate + NADH + H+ (R00710, EC 1.2.1.3). Catalysed by aldehyde dehydrogenase (NAD+): ald2 (BLASA_4185).
  D-Glucose 1-phosphate <=> alpha-D-Glucose 6-phosphate (R00959, EC 5.4.2.2). Catalysed by phosphoglucomutase: pgm (BLASA_5007).

This pathway is Glycolysis / Gluconeogenesis - Blastococcus saxobsidens.
KEGG pathway bsd00010
Class: Metabolism > Carbohydrate metabolism

Modules complete in this genome:
  Glycolysis, core module involving three-carbon compounds (M00002)
  Gluconeogenesis, oxaloacetate => fructose-6P (M00003)
  Glycolysis (Embden-Meyerhof pathway), glucose => pyruvate (M00001)
  Pyruvate oxidation, pyruvate => acetyl-CoA (M00307)
